Receptor: CFTR
Organism: Ovis aries
Protein name: Cystic fibrosis transmembrane conductance regulator

Ligands in cell-cell communication lists:
S100A10: listed by ConnectomeDB2025; inferred from the human pair; PMID 19847291